MapMan bin: RNA biosynthesis > RNA polymerase II-dependent transcription > transcription co-activation > SAGA complex > SPT recruitment module
Species: Cucumis sativus L.
Database: MapMan bin assignment (PLAZA 5.0)
Identifier: 15.3.4.3.3
Parent bin: RNA biosynthesis > RNA polymerase II-dependent transcription > transcription co-activation > SAGA complex
Child terms with annotated genes: RNA biosynthesis > RNA polymerase II-dependent transcription > transcription co-activation > SAGA complex > SPT recruitment module > assembly platform component TRA1 (1); RNA biosynthesis > RNA polymerase II-dependent transcription > transcription co-activation > SAGA complex > SPT recruitment module > component ADA1 (3); RNA biosynthesis > RNA polymerase II-dependent transcription > transcription co-activation > SAGA complex > SPT recruitment module > component SPT20/ADA5 (1); RNA biosynthesis > RNA polymerase II-dependent transcription > transcription co-activation > SAGA complex > SPT recruitment module > component HAF/TAF1 (1); RNA biosynthesis > RNA polymerase II-dependent transcription > transcription co-activation > SAGA complex > SPT recruitment module > component SPT3/TAF13 (1)

RNA biosynthesis > RNA polymerase II-dependent transcription > transcription co-activation > SAGA complex > SPT recruitment module > assembly platform component TRA1 (1):
- CsaV3_6G047090

RNA biosynthesis > RNA polymerase II-dependent transcription > transcription co-activation > SAGA complex > SPT recruitment module > component ADA1 (3):
- CsaV3_2G031400
- CsaV3_3G047090
- CsaV3_4G000450

RNA biosynthesis > RNA polymerase II-dependent transcription > transcription co-activation > SAGA complex > SPT recruitment module > component SPT20/ADA5 (1):
CsaV3_7G034240

RNA biosynthesis > RNA polymerase II-dependent transcription > transcription co-activation > SAGA complex > SPT recruitment module > component HAF/TAF1 (1):
- CsaV3_7G026510

RNA biosynthesis > RNA polymerase II-dependent transcription > transcription co-activation > SAGA complex > SPT recruitment module > component SPT3/TAF13 (1):
- CsaV3_7G029840
